1-deoxy-D-xylulose 5-phosphate biosynthesis in Vallitalea pronyensis

Class: Metabolic intermediate biosynthesis. Proteins placed by automatic annotation (unreviewed entries).

Sub-pathway: 1-deoxy-D-xylulose 5-phosphate from D-glyceraldehyde 3-phosphate and pyruvate
Step 1 of 1: 1-deoxy-D-xylulose-5-phosphate synthase (EC 2.2.1.7). Genes: dxs (HZI73_16530, A0A8J8MLN0)
  D-glyceraldehyde 3-phosphate + pyruvate + H(+) = 1-deoxy-D-xylulose 5-phosphate + CO2 [RHEA:12605]
